Organism: Lupinus albus
Source: MapMan bin assignment (PLAZA 5.0)

Genes assigned to this bin (2):
- Lalb_Chr13g0299251
- Lalb_Chr13g0299261

MapMan bin: Redox homeostasis > thiol-based redox regulation > peroxiredoxin activities > atypical 2-Cys peroxiredoxin (PrxQ)
Identifier: 10.4.2.2
Parent bin: Redox homeostasis > thiol-based redox regulation > peroxiredoxin activities
